1,6-anhydro-N-acetylmuramate degradation in Lusitaniella coriacea LEGE 07157

Class: Amino-sugar metabolism. Proteins placed by automatic annotation (unreviewed entries).

Member: anhydro-N-acetylmuramic acid kinase (EC 2.7.1.170). Genes: anmK (IQ249_13480, A0A8J7DYT2)
  1,6-anhydro-N-acetyl-beta-muramate + ATP + H2O = N-acetyl-D-muramate 6-phosphate + ADP + H(+) [RHEA:24952]
